A KEGG organism pathway
Organism: Aminobacter aminovorans (Prokaryotes > Bacteria > Alphaproteobacteria > Aminobacter)
Projected from a reference pathway through KEGG orthologs, so not all of it need apply to this organism.

Reaction sequence 1
Step 1: beta-D-Glucose 6-phosphate => D-Glucono-1,5-lactone 6-phosphate. beta-D-Glucose 6-phosphate + NADP+ <=> D-Glucono-1,5-lactone 6-phosphate + NADPH + H+ (R02736, EC 1.1.1.363, 1.1.1.49). Catalysed by glucose-6-phosphate 1-dehydrogenase: AA2016_5206. Alternatively: beta-D-Glucose 6-phosphate + NAD+ <=> D-Glucono-1,5-lactone 6-phosphate + NADH + H+ (R10907, EC 1.1.1.363). Catalysed by glucose-6-phosphate 1-dehydrogenase: AA2016_5206.
Step 2: D-Glucono-1,5-lactone 6-phosphate => 6-Phospho-D-gluconate. D-Glucono-1,5-lactone 6-phosphate + H2O <=> 6-Phospho-D-gluconate (R02035, EC 3.1.1.31). Catalysed by 6-phosphogluconolactonase: AA2016_5207.
Step 3: 6-Phospho-D-gluconate => D-Ribulose 5-phosphate. 6-Phospho-D-gluconate + NADP+ <=> D-Ribulose 5-phosphate + CO2 + NADPH + H+ (R01528, EC 1.1.1.44). Catalysed by 6-phosphogluconate dehydrogenase: AA2016_0302. Alternatively: 6-Phospho-D-gluconate + NAD+ <=> D-Ribulose 5-phosphate + CO2 + NADH + H+ (R10221, EC 1.1.1.343). Catalysed by 6-phosphogluconate dehydrogenase: AA2016_0302.
Step 4: D-Ribulose 5-phosphate <=> D-Xylulose 5-phosphate (R01529, EC 5.1.3.1). Catalysed by ribulose-phosphate 3-epimerase: AA2016_0485.
Step 5: From the product of step 3: D-Ribulose 5-phosphate <=> D-Ribose 5-phosphate. D-Ribose 5-phosphate <=> D-Ribulose 5-phosphate (R01056, EC 5.3.1.6). Catalysed by ribose 5-phosphate isomerase A: AA2016_3144.
Step 6: D-Ribose 5-phosphate + D-Xylulose 5-phosphate <=> Sedoheptulose 7-phosphate + D-Glyceraldehyde 3-phosphate. Sedoheptulose 7-phosphate + D-Glyceraldehyde 3-phosphate <=> D-Ribose 5-phosphate + D-Xylulose 5-phosphate (R01641, EC 2.2.1.1). Catalysed by transketolase: AA2016_1553, AA2016_6521, AA2016_6522.
Step 7: Sedoheptulose 7-phosphate + D-Glyceraldehyde 3-phosphate <=> D-Erythrose 4-phosphate + D-Fructose 6-phosphate (R08575, EC 2.2.1.2). Catalysed by transaldolase: AA2016_1276.
Step 8: D-Erythrose 4-phosphate + D-Xylulose 5-phosphate <=> D-Fructose 6-phosphate + D-Glyceraldehyde 3-phosphate. D-Fructose 6-phosphate + D-Glyceraldehyde 3-phosphate <=> D-Erythrose 4-phosphate + D-Xylulose 5-phosphate (R01067, EC 2.2.1.1). Catalysed by transketolase: AA2016_1553, AA2016_6521, AA2016_6522.
Step 9: D-Fructose 6-phosphate <=> alpha-D-Glucose 6-phosphate. alpha-D-Glucose 6-phosphate <=> D-Fructose 6-phosphate (R13199, EC 5.3.1.9). Catalysed by glucose-6-phosphate isomerase: AA2016_5383.
Step 10: alpha-D-Glucose 6-phosphate <=> beta-D-Glucose 6-phosphate (R02739, EC 5.3.1.9). Catalysed by glucose-6-phosphate isomerase: AA2016_5383.

Reaction sequence 2
Step 1: beta-D-Glucose 6-phosphate => D-Glucono-1,5-lactone 6-phosphate. Reaction R02736 (AA2016_5206), as in step 1 of reaction sequence 1.
Step 2: D-Glucono-1,5-lactone 6-phosphate => 6-Phospho-D-gluconate. Reaction R02035 (AA2016_5207), as in step 2 of reaction sequence 1.
Step 3: 6-Phospho-D-gluconate => 2-Dehydro-3-deoxy-6-phospho-D-gluconate. 6-Phospho-D-gluconate <=> 2-Dehydro-3-deoxy-6-phospho-D-gluconate + H2O (R02036, EC 4.2.1.12). Catalysed by phosphogluconate dehydratase: AA2016_5208.
Step 4: 2-Dehydro-3-deoxy-6-phospho-D-gluconate <=> D-Glyceraldehyde 3-phosphate + Pyruvate (R05605, EC 4.1.2.14). Catalysed by 2-dehydro-3-deoxyphosphogluconate aldolase / (4S)-4-hydroxy-2-oxoglutarate aldolase: AA2016_2045.

Further reactions
* D-Fructose 6-phosphate => D-Fructose 1,6-bisphosphate. ATP + D-Fructose 6-phosphate <=> ADP + D-Fructose 1,6-bisphosphate (R00756, EC 2.7.1.11). Catalysed by ATP-dependent phosphofructokinase / diphosphate-dependent phosphofructokinase: AA2016_1868.
* D-Fructose 1,6-bisphosphate <=> D-Glyceraldehyde 3-phosphate. D-Fructose 1,6-bisphosphate <=> Glycerone phosphate + D-Glyceraldehyde 3-phosphate (R01068, EC 4.1.2.13). Catalysed by fructose-bisphosphate aldolase, class I: AA2016_1546.
* D-Ribose 5-phosphate <=> 5-Phospho-alpha-D-ribose 1-diphosphate. ATP + D-Ribose 5-phosphate <=> AMP + 5-Phospho-alpha-D-ribose 1-diphosphate (R01049, EC 2.7.6.1). Catalysed by ribose-phosphate pyrophosphokinase: AA2016_2423.
* 2-Dehydro-3-deoxy-D-gluconate => 2-Dehydro-3-deoxy-6-phospho-D-gluconate. ATP + 2-Dehydro-3-deoxy-D-gluconate <=> ADP + 2-Dehydro-3-deoxy-6-phospho-D-gluconate (R01541, EC 2.7.1.45). Catalysed by 2-dehydro-3-deoxygluconokinase: AA2016_5267.
* D-Xylulose 5-phosphate => D-Glyceraldehyde 3-phosphate. D-Xylulose 5-phosphate + Orthophosphate <=> Acetyl phosphate + D-Glyceraldehyde 3-phosphate + H2O (R01621, EC 4.1.2.9). Catalysed by xylulose-5-phosphate/fructose-6-phosphate phosphoketolase: AA2016_3252.
* D-Fructose 6-phosphate <=> D-Fructose 1,6-bisphosphate. Diphosphate + D-Fructose 6-phosphate <=> Orthophosphate + D-Fructose 1,6-bisphosphate (R00764, EC 2.7.1.90). Catalysed by ATP-dependent phosphofructokinase / diphosphate-dependent phosphofructokinase: AA2016_1868.
* D-Fructose 1,6-bisphosphate => D-Fructose 6-phosphate. D-Fructose 1,6-bisphosphate + H2O <=> D-Fructose 6-phosphate + Orthophosphate (R00762, EC 3.1.3.11). Catalysed by fructose-1,6-bisphosphatase II / sedoheptulose-1,7-bisphosphatase: AA2016_3393.
* alpha-D-Glucose 6-phosphate <=> beta-D-Fructose 6-phosphate (R02740, EC 5.3.1.9). Catalysed by glucose-6-phosphate isomerase: AA2016_5383.
* D-Gluconic acid => 6-Phospho-D-gluconate. ATP + D-Gluconic acid <=> ADP + 6-Phospho-D-gluconate (R01737, EC 2.7.1.12). Catalysed by gluconokinase: AA2016_4344.
* D-Glycerate => 2-Phospho-D-glycerate. D-Glycerate + ATP <=> 2-Phospho-D-glycerate + ADP (R08572, EC 2.7.1.165). Catalysed by glycerate 2-kinase: AA2016_1905, AA2016_5790.
* D-Ribose <=> D-Ribose 5-phosphate. ATP + D-Ribose <=> ADP + D-Ribose 5-phosphate (R01051, EC 2.7.1.15). Catalysed by ribokinase: AA2016_0236, AA2016_4109.
* alpha-D-Ribose 1-phosphate <=> D-Ribose 5-phosphate (R01057, EC 5.4.2.2, 5.4.2.7). Catalysed by phosphoglucomutase: AA2016_4740; phosphopentomutase: AA2016_5502; phosphomannomutase / phosphoglucomutase: AA2016_4731.
* beta-D-Glucose <=> D-Glucono-1,5-lactone. beta-D-Glucose + NAD+ <=> D-Glucono-1,5-lactone + NADH + H+ (R01520, EC 1.1.1.47). Catalysed by glucose 1-dehydrogenase: AA2016_1516.
* beta-D-Glucose <=> D-Glucono-1,5-lactone. beta-D-Glucose + NADP+ <=> D-Glucono-1,5-lactone + NADPH + H+ (R01521, EC 1.1.1.47). Catalysed by glucose 1-dehydrogenase: AA2016_1516.
* 2-Deoxy-D-ribose 1-phosphate <=> 2-Deoxy-D-ribose 5-phosphate (R02749, EC 5.4.2.7). Catalysed by phosphopentomutase: AA2016_5502.
* 2-Deoxy-D-ribose 5-phosphate <=> D-Glyceraldehyde 3-phosphate. 2-Deoxy-D-ribose 5-phosphate <=> D-Glyceraldehyde 3-phosphate + Acetaldehyde (R01066, EC 4.1.2.4). Catalysed by deoxyribose-phosphate aldolase: AA2016_0471, AA2016_4112.
* Deoxyribose <=> 2-Deoxy-D-ribose 5-phosphate. 2-Deoxy-D-ribose 5-phosphate + ADP <=> Deoxyribose + ATP (R02750, EC 2.7.1.15). Catalysed by ribokinase: AA2016_0236, AA2016_4109.
* D-Ribose 1,5-bisphosphate => 5-Phospho-alpha-D-ribose 1-diphosphate. D-Ribose 1,5-bisphosphate + ATP <=> 5-Phospho-alpha-D-ribose 1-diphosphate + ADP (R06836, EC 2.7.4.23). Catalysed by ribose 1,5-bisphosphokinase: AA2016_0508.

Compounds on the reference map, across all species
Pyruvate; D-Glucose; D-Fructose 6-phosphate; D-Ribose 5-phosphate; D-Glyceraldehyde 3-phosphate; 5-Phospho-alpha-D-ribose 1-diphosphate; D-Ribose; 3-Phospho-D-glycerate; D-Glucono-1,5-lactone; D-Ribulose 5-phosphate; 2-Dehydro-3-deoxy-D-gluconate; beta-D-Glucose; D-Xylulose 5-phosphate; D-Gluconic acid; D-Glycerate; D-Erythrose 4-phosphate; 6-Phospho-D-gluconate; D-Fructose 1,6-bisphosphate; D-Glyceraldehyde; alpha-D-Ribose 1-phosphate; 2-Phospho-D-glycerate; alpha-D-Glucose 6-phosphate; 2-Deoxy-D-ribose 1-phosphate; 2-Deoxy-D-ribose 5-phosphate; D-Ribose 1,5-bisphosphate; beta-D-Glucose 6-phosphate; D-Ribulose 1,5-bisphosphate; 6-Phospho-2-dehydro-D-gluconate; D-Glucono-1,5-lactone 6-phosphate; Deoxyribose; Sedoheptulose; 2-Amino-2-deoxy-D-gluconate; 2-Dehydro-3-deoxy-6-phospho-D-gluconate; Sedoheptulose 7-phosphate; D-arabino-Hex-3-ulose 6-phosphate; 2-Keto-D-gluconic acid; D-Glucosaminate-6-phosphate

This pathway is Pentose phosphate pathway - Aminobacter aminovorans.
KEGG pathway aak00030
Class: Metabolism > Carbohydrate metabolism

The pentose phosphate pathway is a process of glucose turnover that produces NADPH as reducing equivalents and pentoses as essential parts of nucleotides. There are two different phases in the pathway. One is irreversible oxidative phase in which glucose-6P is converted to ribulose-5P by oxidative decarboxylation, and NADPH is generated. The other is reversible non-oxidative phase in which phosphorylated sugars are interconverted to generate xylulose-5P, ribulose-5P, and ribose-5P. Phosphoribosyl pyrophosphate (PRPP) formed from ribose-5P is an activated compound used in the biosynthesis of histidine and purine/pyrimidine nucleotides. This pathway map also shows the Entner-Doudoroff pathway where 6-P-gluconate is dehydrated and then cleaved into pyruvate and glyceraldehyde-3P.

Modules complete in this genome
* Pentose phosphate pathway (Pentose phosphate cycle) (M00004)
* PRPP biosynthesis, ribose-5P => PRPP (M00005)
* Pentose phosphate pathway, oxidative phase, glucose-6P => ribulose-5P (M00006)
* Pentose phosphate pathway, non-oxidative phase, fructose-6P => ribose-5P (M00007)
* Entner-Doudoroff pathway, glucose-6P => glyceraldehyde-3P + pyruvate (M00008)

Related pathways
* Glycolysis / Gluconeogenesis; Pentose and glucuronate interconversions; Galactose metabolism; Purine metabolism; Pyrimidine metabolism; Histidine metabolism; Glyoxylate and dicarboxylate metabolism; Vitamin B6 metabolism
